A KEGG organism pathway
Organism: Desulfovibrio sp. G11 (Prokaryotes > Bacteria > Thermodesulfobacteriota > Desulfovibrio)
Projected from a reference pathway through KEGG orthologs, so not all of it need apply to this organism.

[Reaction sequence 1 (genes listed for only part of it)]
(1) L-Valine <=> 3-Methyl-2-oxobutanoic acid. L-Valine + 2-Oxoglutarate <=> 3-Methyl-2-oxobutanoic acid + L-Glutamate (R01214, EC 2.6.1.42). Catalysed by branched-chain amino acid aminotransferase: CNY67_01370, CNY67_14615.
(2) 3-Methyl-2-oxobutanoic acid => 2-Dehydropantoate. 5,10-Methylenetetrahydrofolate + 3-Methyl-2-oxobutanoic acid + H2O <=> Tetrahydrofolate + 2-Dehydropantoate (R01226, EC 2.1.2.11). Catalysed by 3-methyl-2-oxobutanoate hydroxymethyltransferase: panB (CNY67_00410).
(3) 2-Dehydropantoate <=> (R)-Pantoate. Reaction R02472. No gene is listed for this step.
(4) New starting compound: L-Aspartate => beta-Alanine. L-Aspartate <=> beta-Alanine + CO2 (R00489, EC 4.1.1.11). Catalysed by aspartate 1-decarboxylase: CNY67_07515.
(5) (R)-Pantoate + beta-Alanine => Pantothenate. ATP + (R)-Pantoate + beta-Alanine <=> AMP + Diphosphate + Pantothenate (R02473, EC 6.3.2.1). Catalysed by pantoate--beta-alanine ligase: CNY67_14980.

[Further reactions]
D-4'-Phosphopantothenate => (R)-4'-Phosphopantothenoyl-L-cysteine. CTP + D-4'-Phosphopantothenate + L-Cysteine <=> CMP + Diphosphate + (R)-4'-Phosphopantothenoyl-L-cysteine (R04231, EC 6.3.2.5). Catalysed by phosphopantothenoylcysteine decarboxylase / phosphopantothenate---cysteine ligase: coaBC (CNY67_00795).
(R)-4'-Phosphopantothenoyl-L-cysteine => Pantetheine 4'-phosphate. (R)-4'-Phosphopantothenoyl-L-cysteine <=> Pantetheine 4'-phosphate + CO2 (R03269, EC 4.1.1.36). Catalysed by phosphopantothenoylcysteine decarboxylase / phosphopantothenate---cysteine ligase: coaBC.
Pantetheine 4'-phosphate <=> Dephospho-CoA. ATP + Pantetheine 4'-phosphate <=> Diphosphate + Dephospho-CoA (R03035, EC 2.7.7.3). Catalysed by pantetheine-phosphate adenylyltransferase: CNY67_01935.
Pantothenate => D-4'-Phosphopantothenate. ATP + Pantothenate <=> ADP + D-4'-Phosphopantothenate (R03018, EC 2.7.1.33). Catalysed by type III pantothenate kinase: CNY67_00985.
3-Aminopropanal => beta-Alanine. 3-Aminopropanal + NAD+ + H2O <=> beta-Alanine + NADH + H+ (R00904, EC 1.2.1.3). Catalysed by aldehyde dehydrogenase (NAD+): CNY67_02230.
Pantetheine 4'-phosphate <=> Dephospho-CoA. Dephospho-CoA + H2O <=> Pantetheine 4'-phosphate + AMP (R03036, EC 3.6.1.9). Catalysed by nucleoside triphosphate diphosphatase: CNY67_11565.
CoA + Apo-[acyl-carrier protein] => Acyl-carrier protein + Adenosine 3',5'-bisphosphate. CoA + Apo-[acyl-carrier protein] <=> Adenosine 3',5'-bisphosphate + Acyl-carrier protein (R01625, EC 2.7.8.7, 2.7.8.-). Catalysed by holo-[acyl-carrier protein] synthase: acpS (CNY67_07170); 4'-phosphopantetheinyl transferase: CNY67_08735.
Pyruvate => (S)-2-Acetolactate. (S)-2-Acetolactate + CO2 <=> 2 Pyruvate (R00226, EC 2.2.1.6). Catalysed by acetolactate synthase I/II/III large subunit: ilvB (CNY67_02680), CNY67_09320; acetolactate synthase I/III small subunit: CNY67_02675.
(S)-2-Acetolactate => (R)-2,3-Dihydroxy-3-methylbutanoate. (R)-2,3-Dihydroxy-3-methylbutanoate + NADP+ <=> (S)-2-Acetolactate + NADPH + H+ (R04439, EC 1.1.1.86). Catalysed by ketol-acid reductoisomerase: CNY67_02670.
(R)-2,3-Dihydroxy-3-methylbutanoate => 3-Methyl-2-oxobutanoic acid. (R)-2,3-Dihydroxy-3-methylbutanoate <=> 3-Methyl-2-oxobutanoic acid + H2O (R04441, EC 4.2.1.9). Catalysed by dihydroxy-acid dehydratase: ilvD (CNY67_01530).
Pantetheine => Pantetheine 4'-phosphate. ATP + Pantetheine <=> ADP + Pantetheine 4'-phosphate (R02971, EC 2.7.1.33). Catalysed by type III pantothenate kinase: CNY67_00985.
N-((R)-Pantothenoyl)-L-cysteine => (R)-4'-Phosphopantothenoyl-L-cysteine. ATP + N-((R)-Pantothenoyl)-L-cysteine <=> ADP + (R)-4'-Phosphopantothenoyl-L-cysteine (R04391, EC 2.7.1.33). Catalysed by type III pantothenate kinase: CNY67_00985.

Name of this pathway: Pantothenate and CoA biosynthesis - Desulfovibrio sp. G11
KEGG pathway def00770
Class: Metabolism > Metabolism of cofactors and vitamins

[Modules complete in this genome]
Valine/isoleucine biosynthesis, pyruvate => valine / 2-oxobutanoate => isoleucine (M00019)
